cyanide detoxification I in Minicystis rosea
Subsystem of Minicystis-rosea (paromita98/RECONSTRUCTION-OF-GENOME-SCALE-METABOLIC-MODEL), a genome-scale metabolic model of Minicystis rosea. It holds 3 reactions.

- HCN + Cysteine ⇌ H+ + H2S + L-3-Cyanoalanine in the cytosol. Cysteine hydrogen-sulfide-lyase (adding HCN) (EC 4.4.1.9), no gene assigned.
- L-Cysteine + HCN → H+ + H2S + L-3-Cyanoalanine in the cytosol. L-cysteine hydrogen-sulfide-lyase (adding HCN) (EC 4.4.1.9), no gene assigned.
- HCN + D-Cysteine → H+ + H2S + L-3-Cyanoalanine in the cytosol. Cysteine hydrogen-sulfide-lyase (adding HCN) (EC 4.4.1.9), no gene assigned.